Organism: Capsicum annuum
Source: CannuumCyc enzyme list, placed on PMN pathways by enzyme name (computationally predicted pathway/genome database)

Steps:
1. H+ + methylglyoxal + NADPH => hydroxyacetone + NADP+ (EC 1.1.1.21)
   enzyme: methylglyoxal reductase, encoded by CA10g14350, CA00g06720, CA06g19240, CA06g19250, CA06g19260, CA00g43910, CA03g15710, CA03g15720, CA06g21160
2. hydroxyacetone + NADH + H+ <=> (S)-propane-1,2-diol + NAD+
   no enzyme is linked to this step in the database

Genes (9): CA10g14350, CA00g06720, CA06g19240, CA06g19250, CA06g19260, CA00g43910, CA03g15710, CA03g15720, CA06g21160

The pathway described above is: methylglyoxal degradation III

Identifier: PWY-5453
Pathway class: Methylglyoxal Detoxification
Linked pathways: methylglyoxal -> L-threonine degradation III (to methylglyoxal)
Evidence in the reference record: experimental

Summary (from the reference record of this pathway):
General Background

Methylglyoxal is produced in small amounts during glycolysis (via glycerone phosphate), fatty acid metabolism (via acetone), and protein metabolism (via aminoacetone). Methylglyoxal is highly toxic, most likely as a result of its interaction with protein side chains (see [PMID 10597025] for a review). There are several pathways for the detoxification of methylglyoxal, based on different enzymes that are able to convert methylglyoxal to less toxic compounds. These enzymes include glyoxalase enzymes, methylglyoxal reductases, aldose reductases, aldehyde reductases and methylglyoxal dehydrogenases.

About This Pathway

There are several pathways for the removal of methylglyoxal. In this pathway, methylglyoxal is reduced to acetol by the action of various enymes possessing L-glyceraldehyde 3-phosphate reductase activity. Most of the enzymes that have been characterized with this activity belong to the family of NADPH-dependent aldo-keto reductases (AKRs). For example, the human aldose reductase (EC 1.1.1.21) and aldehyde reductase (EC 1.1.1.2) are both capable of reducing methylglyoxal to acetol [PMID 1537826]. Other mammalian AKRs that were shown to catalyze this reaction include AKR1, AKR1A, AKR1B1, AKR7, AKR7A2 and AKR7A5 [PMID 16919, 10510318, 12123834, 12604212].

Several Escherichia coli K-12 enzymes homologous to the mammalian AKRs have also been shown to catalyze the same reaction [PMID 9095467]. Overexpression of the aldo-keto reductase AKR14A1, encoded by the yghZ gene, leads to increased resistance to methylglyoxal [PMID 12583903]. In addition, three other genes ( yeaE, dkgA, and dkgB) were shown to encode proteins with similar activities [PMID 16077126]. All four proteins were purified, and shown to catalyze the reaction in vitro, in the presence of NADPH. A similar enzyme has been identified in cyanobacteria [PMID 16804176].

A variation has been found in the Saccharomycete fungus Cyberlindnera mrakii, in which an NADH-dependent methylglyoxal reductase has been documented [Inoue92].

Prolonged incubations of Escherichia coli cell-free extracts with methylglyoxal resulted in conversion of acetol to (S)-propane-1,2-diol [PMID 16077126]. The enzyme proposed to catalyze this reaction is L-1,2-propanediol dehydrogenase / glycerol dehydrogenase [PMID 6183251, 3920199]. A similar conversion has been observed in other microorganisms, such as Thermoanaerobacterium thermosaccharolyticum [Cameron86]. In bacteria (S)-propane-1,2-diol is a dead-end metabolite and exits the cell rapidly [PMID 2644239].

The same reaction has also been observed in mammalian systems, where it is catalyzed by aldose reductase [PMID 1537826]. In mammals (S)-propane-1,2-diol is metabolized in the liver to L-lactate [PMID 1537826].
